Organism: Streptomyces seoulensis. Proteins placed by automatic annotation (unreviewed entries).

Sub-pathway: AMP from IMP
Step 1 of 2: adenylosuccinate synthase (EC 6.3.4.4). Genes: purA (D0Z67_15535, A0A4P6TVM7)
  IMP + L-aspartate + GTP = N(6)-(1,2-dicarboxyethyl)-AMP + GDP + phosphate + 2 H(+) [RHEA:15753]
Step 2 of 2: adenylosuccinate lyase (EC 4.3.2.2). Genes: D0Z67_03360 (A0A4P6TQ61)
  N(6)-(1,2-dicarboxyethyl)-AMP = fumarate + AMP [RHEA:16853]
  (2S)-2-[5-amino-1-(5-phospho-beta-D-ribosyl)imidazole-4-carboxamido]succinate = 5-amino-1-(5-phospho-beta-D-ribosyl)imidazole-4-carboxamide + fumarate [RHEA:23920]

Pathway: AMP biosynthesis via de novo pathway (purine metabolism) in Streptomyces seoulensis.
